A KEGG organism pathway
Organism: Oceanobacillus zhaokaii (Prokaryotes > Bacteria > Bacilli > Oceanobacillus)
Genes are placed on KEGG's reference pathway by orthology. The organism may not use every step.

[Reactions]
  L-Tyrosine <=> 3-(4-Hydroxyphenyl)pyruvate. L-Tyrosine + 2-Oxoglutarate <=> 3-(4-Hydroxyphenyl)pyruvate + L-Glutamate (R00734, EC 2.6.1.9). Catalysed by histidinol-phosphate aminotransferase: CUC15_02260.
  Prephenate => 3-(4-Hydroxyphenyl)pyruvate. Prephenate + NAD+ <=> 3-(4-Hydroxyphenyl)pyruvate + CO2 + NADH + H+ (R01728, EC 1.3.1.12). Catalysed by prephenate dehydrogenase: CUC15_10605.

Name of this pathway: Novobiocin biosynthesis - Oceanobacillus zhaokaii
KEGG pathway ocn00401
Class: Metabolism > Biosynthesis of other secondary metabolites
